IMP biosynthesis via salvage pathway in Mycoplasma phocoenae

Class: Purine metabolism. Proteins placed by automatic annotation (unreviewed entries).

Sub-pathway: IMP from hypoxanthine
Step 1 of 1: hypoxanthine phosphoribosyltransferase (EC 2.4.2.8). Genes: hpt (HGG69_01685, A0A858U8I1)
  IMP + diphosphate = hypoxanthine + 5-phospho-alpha-D-ribose 1-diphosphate [RHEA:17973]
  GMP + diphosphate = guanine + 5-phospho-alpha-D-ribose 1-diphosphate [RHEA:25424]
